AGORA2 Bacillus sp 7 6 55CFAA CT2: Folate metabolism
Organism: Bacillus sp 7 6 55CFAA CT2
21 reactions and 17 genes.

1. 4-amino-4-deoxychorismate synthase, EC 2.6.1.85
   chorismate + L-glutamine -> 4-amino-4-deoxychorismate + L-glutamate  (cytosol)
   Genes: HMPREF1014_RS28585 or HMPREF1014_RS18170 or HMPREF1014_RS28580
   MetaNetX MNXR30623

2. 4-aminobenzoate synthase, EC 4.1.3.38
   4-amino-4-deoxychorismate -> 4-Aminobenzoate + proton + Pyruvate  (cytosol)
   Genes: HMPREF1014_RS28590
   MetaNetX MNXR467

3. dihydropteroate synthase, EC 2.5.1.15
   2-Amino-4-hydroxy-6-hydroxymethyl-7,8-dihydropteridine + 4-Aminobenzoate -> Dihydropteroate + Water  (cytosol)
   Genes: HMPREF1014_RS28595
   MetaNetX MNXR1587

4. dihydrofolate synthase, EC 6.3.2.12
   ATP + Dihydropteroate + L-glutamate -> ADP + 7,8-Dihydrofolate + proton + hydrogenphosphate  (cytosol)
   Genes: HMPREF1014_RS02125 and HMPREF1014_RS02125
   MetaNetX MNXR32670

5. dihydrofolate reductase, EC 1.5.1.3
   7,8-Dihydrofolate + Nicotinamide adenine dinucleotide phosphate <-> Folate + Nicotinamide adenine dinucleotide phosphate - reduced  (cytosol)
   Genes: HMPREF1014_RS26305 or HMPREF1014_RS11035
   MetaNetX MNXR2269

6. Dihydrofolate Reductase, EC 1.5.1.3
   7,8-Dihydrofolate + proton + Nicotinamide adenine dinucleotide phosphate - reduced <-> Nicotinamide adenine dinucleotide phosphate + 5,6,7,8-Tetrahydrofolate  (cytosol)
   Genes: HMPREF1014_RS11035 or HMPREF1014_RS26305
   Rhea 15012; KEGG R00939; MetaNetX MNXR97401

7. TetrahydrofolateL-glutamate gamma-ligase (ADP-forming), EC 6.3.2.17
   ATP + L-glutamate + 5,6,7,8-Tetrahydrofolate -> ADP + proton + hydrogenphosphate + Tetrahydrofolyl-[Glu](2)  (cytosol)
   Genes: HMPREF1014_RS02125 and HMPREF1014_RS02125
   MetaNetX MNXR82872

8. Formate-Tetrahydrofolate Ligase, EC 6.3.2.17
   ATP + Formate + 5,6,7,8-Tetrahydrofolate -> 10-Formyltetrahydrofolate + ADP + hydrogenphosphate  (cytosol)
   Genes: HMPREF1014_RS10585
   MetaNetX MNXR2319

9. Folylpolyglutamate Synthetase (10Fthf), EC 6.3.2.17
   10-Formyltetrahydrofolate + ATP + 4 L-glutamate -> 10-formyltetrahydrofolate-[Glu](5) + ADP + 3 Water + proton + hydrogenphosphate  (cytosol)
   Genes: HMPREF1014_RS02125 and HMPREF1014_RS02125
   MetaNetX MNXR81305

10. Methenyltetrahydrofolate Cyclohydrolase, EC 3.5.4.9
   Water + 5,10-Methenyltetrahydrofolate <-> 10-Formyltetrahydrofolate + proton  (cytosol)
   Genes: HMPREF1014_RS10585 or (HMPREF1014_RS03505 and HMPREF1014_RS03505)
   Rhea 23703; KEGG R01655; MetaNetX MNXR101748

11. dihydropteroate synthase, EC 2.5.1.15
   2-Amino-4-hydroxy-6-hydroxymethyl-7,8-dihydropteridine diphosphate + 4-Aminobenzoate -> Dihydropteroate + Diphosphate  (cytosol)
   Genes: HMPREF1014_RS28595
   MetaNetX MNXR69004

12. alkaline phosphatase (Dihydroneopterin), EC 3.1.3.1
   7,8-dihydroneopterin 3-triphosphate(4-) + 3 Water -> Dihydroneopterin + 2 proton + 3 hydrogenphosphate  (cytosol)
   Genes: HMPREF1014_RS02670 or HMPREF1014_RS14920
   MetaNetX MNXR603

13. dihydroneopterin aldolase, EC 4.1.2.25
   Dihydroneopterin -> 2-Amino-4-hydroxy-6-hydroxymethyl-7,8-dihydropteridine + glycolaldehyde  (cytosol)
   Genes: HMPREF1014_RS28600
   MetaNetX MNXR1567

14. 2-amino-4-hydroxy-6-hydroxymethyldihydropteridine diphosphokinase, EC 2.7.6.3
   2-Amino-4-hydroxy-6-hydroxymethyl-7,8-dihydropteridine + ATP -> 2-Amino-4-hydroxy-6-hydroxymethyl-7,8-dihydropteridine diphosphate + AMP + proton  (cytosol)
   Genes: HMPREF1014_RS28605
   MetaNetX MNXR55638

15. 5-Formethyltetrahydrofolate Cyclo-Ligase, EC 6.3.3.2
   5-formyltetrahydrofolate(2-) + ATP -> ADP + 5,10-Methenyltetrahydrofolate + hydrogenphosphate  (cytosol)
   Genes: HMPREF1014_RS03080
   Rhea 10491; KEGG R02301; MetaNetX MNXR99668

16. Methylenetetrahydrofolate Dehydrogenase (NADP), EC 1.5.1.5
   5,10-Methylenetetrahydrofolate + Nicotinamide adenine dinucleotide phosphate <-> 5,10-Methenyltetrahydrofolate + Nicotinamide adenine dinucleotide phosphate - reduced  (cytosol)
   Genes: HMPREF1014_RS03505 and HMPREF1014_RS03505
   Rhea 22815; KEGG R01220; MetaNetX MNXR101749

17. methylenetetrahydrofolate reductase NADPH2, EC 1.5.1.20
   5-Methyltetrahydrofolate + Nicotinamide adenine dinucleotide phosphate <-> 2 proton + 5,10-Methylenetetrahydrofolate + Nicotinamide adenine dinucleotide phosphate - reduced  (cytosol)
   Genes: HMPREF1014_RS03135
   MetaNetX MNXR3645

18. GTP 7, 8-8, 9-Dihydrolase, EC 3.5.4.16
   GTP + Water -> Formamidopyrimidine nucleoside triphosphate  (cytosol)
   Genes: HMPREF1014_RS19505
   MetaNetX MNXR2834

19. Formamidopyrimidine Nucleoside Triphosphate 7, 8-8, 9-Dihydrolase, EC 3.5.4.16
   Formamidopyrimidine nucleoside triphosphate + Water -> 2,5-Diaminopyrimidine nucleoside triphosphate + Formate + proton  (cytosol)
   Genes: HMPREF1014_RS19505
   MetaNetX MNXR85297

20. GTP 7, 8-8, 9-Dihydrolase, EC 3.5.4.16
   2,5-Diaminopyrimidine nucleoside triphosphate -> 2,5-Diamino-6-(5-triphosphoryl-3,4-trihydroxy-2-oxopentyl)- amino-4-oxopyrimidine  (cytosol)
   Genes: HMPREF1014_RS19505
   MetaNetX MNXR74388

21. 2-Amino-4-Hydroxy-6- (Erythro-1, 2, 3-Trihydroxypropyl) Dihydropteridine Triphosphate 7, 8-8, 9-Dihydrolase, EC 3.5.4.16
   7,8-dihydroneopterin 3-triphosphate(4-) + Water -> 2,5-Diamino-6-(5-triphosphoryl-3,4-trihydroxy-2-oxopentyl)- amino-4-oxopyrimidine  (cytosol)
   Genes: HMPREF1014_RS19505
   MetaNetX MNXR74304

Genes: HMPREF1014_RS28590, HMPREF1014_RS28585, HMPREF1014_RS18170, HMPREF1014_RS28580, HMPREF1014_RS02670, HMPREF1014_RS14920, HMPREF1014_RS26305, HMPREF1014_RS11035, HMPREF1014_RS02125, HMPREF1014_RS28600, HMPREF1014_RS28595, HMPREF1014_RS03080, HMPREF1014_RS10585, HMPREF1014_RS28605, HMPREF1014_RS03135, HMPREF1014_RS03505, HMPREF1014_RS19505